Organism: Sodalis ligni. Proteins placed by automatic annotation (unreviewed entries).

Member: anhydro-N-acetylmuramic acid kinase (EC 2.7.1.170). Genes: anmK (EZJ58_0676, A0A4R1NAQ2)
  1,6-anhydro-N-acetyl-beta-muramate + ATP + H2O = N-acetyl-D-muramate 6-phosphate + ADP + H(+) [RHEA:24952]
Member: N-acetylmuramic acid 6-phosphate etherase (EC 4.2.1.126). Genes: murQ (EZJ58_5227, A0A4R1NIM3)
  N-acetyl-D-muramate 6-phosphate + H2O = N-acetyl-D-glucosamine 6-phosphate + (R)-lactate [RHEA:26410]
Member: UDP-N-acetylmuramate L-alanyl-gamma-D-glutamyl-meso-2,6-diaminoheptanedioate ligase (EC 6.3.2.45). Genes: mpl (EZJ58_4636, A0A4R1NFF7)
  UDP-N-acetyl-alpha-D-muramate + L-alanyl-gamma-D-glutamyl-meso-2,6-diaminopimelate + ATP = UDP-N-acetyl-alpha-D-muramoyl-L-alanyl-gamma-D-glutamyl-meso-2,6-diaminopimelate + ADP + phosphate + H(+) [RHEA:29563]
Other members. Genes: nagZ (EZJ58_1700, A0A4R1N8H3)

Pathway: peptidoglycan recycling (cell wall biogenesis) in Sodalis ligni.
